KBase model GCF_000147815.2: Benzoate degradation
Organism: Streptomyces violaceusniger Tu 4113
6 reactions and 17 genes.
The model file names no subsystems; reactions are grouped by the subsystem or pathway that their identifiers have in BiGG, VMH, KEGG or MetaCyc, so a group may be only a fragment of its pathway.

reaction | equation | compartment | EC | gene rule | PMID
rxn01452_c0: (S)-3-Hydroxybutanoyl-CoA:NADP+ oxidoreductase | NADP + (S)-3-Hydroxybutyryl-CoA <-> NADPH + H+ + Acetoacetyl-CoA | cytosol | 1.1.1.157 | STRVI_RS29270 and STRVI_RS13120 and STRVI_RS17250 and STRVI_RS11045 and STRVI_RS20275 and STRVI_RS31615 and STRVI_RS07075 and STRVI_RS27325 | -
rxn01192_c0: Protocatechuate:oxygen 3,4-oxidoreductase (decyclizing) | O2 + Protocatechuate -> 2 H+ + 3-Carboxy-cis,cis-muconate | cytosol | 1.13.11.3 | STRVI_RS36015 or STRVI_RS36010 | -
rxn02369_c0: 2-Carboxy-2,5-dihydro-5-oxofuran-2-acetate lyase (decyclizing) | 4-Carboxymuconolactone <-> H+ + 3-Carboxy-cis,cis-muconate | cytosol | 5.5.1.2 | STRVI_RS36020 | -
rxn02483_c0: 4-Carboxymuconolactone carboxy-lyase | H+ + 4-Carboxymuconolactone -> CO2 + 3-oxoadipate-enol-lactone | cytosol | 4.1.1.44 | STRVI_RS15660 | -
rxn02144_c0: 4-Carboxymethylbut-3-en-4-olide enol-lactonohydrolase | H2O + 3-oxoadipate-enol-lactone -> H+ + 3-Oxoadipate | cytosol | 3.1.1.24 | STRVI_RS10800 and STRVI_RS20370 and STRVI_RS17755 | -
rxn02788_c0: 4-oxalocrotonate tautomerase | 2-Hydroxymuconate -> 4-Oxalocrotonate | cytosol | 5.3.2.-, 5.3.2.6 | STRVI_RS24695 and STRVI_RS25315 | -

Genes: STRVI_RS29270, STRVI_RS13120, STRVI_RS17250, STRVI_RS11045, STRVI_RS20275, STRVI_RS31615, STRVI_RS07075, STRVI_RS27325, STRVI_RS36015, STRVI_RS36010, STRVI_RS15660, STRVI_RS36020, STRVI_RS10800, STRVI_RS20370, STRVI_RS17755, STRVI_RS24695, STRVI_RS25315